Dimethylallyl diphosphate biosynthesis in Candidatus Palibaumannia cicadellinicola

Class: Isoprenoid biosynthesis. Proteins placed by automatic annotation (unreviewed entries).

Sub-pathway: dimethylallyl diphosphate from (2E)-4-hydroxy-3-methylbutenyl diphosphate
Step 1 of 1: 4-hydroxy-3-methylbut-2-enyl diphosphate reductase (EC 1.17.7.4). Genes: ispH (AB162_505, A0A0K2BLM5)
  dimethylallyl diphosphate + 2 oxidized [2Fe-2S]-[ferredoxin] + H2O = (2E)-4-hydroxy-3-methylbut-2-enyl diphosphate + 2 reduced [2Fe-2S]-[ferredoxin] + 2 H(+) [RHEA:24825]
  isopentenyl diphosphate + 2 oxidized [2Fe-2S]-[ferredoxin] + H2O = (2E)-4-hydroxy-3-methylbut-2-enyl diphosphate + 2 reduced [2Fe-2S]-[ferredoxin] + 2 H(+) [RHEA:24488]
